Organism: Lachnellula willkommii. Proteins placed by automatic annotation (unreviewed entries).

Other members. Genes: easG (LAWI1_G002082, A0A559MFF8)

Pathway: ergot alkaloid biosynthesis (alkaloid biosynthesis) in Lachnellula willkommii.
